UDP-alpha-D-glucuronate biosynthesis in Desulfurivibrio alkaliphilus AHT 2

Class: Nucleotide-sugar biosynthesis. Proteins placed by automatic annotation (unreviewed entries).

Sub-pathway: UDP-alpha-D-glucuronate from UDP-alpha-D-glucose
Step 1 of 1: UDP-glucose 6-dehydrogenase (EC 1.1.1.22). Genes: DaAHT2_1793 (D6Z4K9), DaAHT2_1825 (D6Z4N3), DaAHT2_1833 (D6Z4N9)
  UDP-alpha-D-glucose + 2 NAD(+) + H2O = UDP-alpha-D-glucuronate + 2 NADH + 3 H(+) [RHEA:23596]
